# Pyruvate metabolism - Anaerotignum sp. MB30-C6
KEGG pathway anv00620
Organism: Anaerotignum sp. MB30-C6 (Prokaryotes > Bacteria > Clostridia > Anaerotignum)
The steps and any description are KEGG's general ones. This genome's genes are matched to them by orthology.
Class: Metabolism > Carbohydrate metabolism

## Pyruvate oxidation, pyruvate => acetyl-CoA (module M00307, complete in this genome)
(1) Pyruvate + Thiamin diphosphate => 2-(alpha-Hydroxyethyl)thiamine diphosphate. Reaction R00014. No gene is listed for this step.
(2) 2-(alpha-Hydroxyethyl)thiamine diphosphate + Enzyme N6-(lipoyl)lysine => [Dihydrolipoyllysine-residue acetyltransferase] S-acetyldihydrolipoyllysine + Thiamin diphosphate. Reaction R03270. No gene is listed for this step.
(3) [Dihydrolipoyllysine-residue acetyltransferase] S-acetyldihydrolipoyllysine <=> Acetyl-CoA + Enzyme N6-(dihydrolipoyl)lysine. Acetyl-CoA + Enzyme N6-(dihydrolipoyl)lysine <=> CoA + [Dihydrolipoyllysine-residue acetyltransferase] S-acetyldihydrolipoyllysine (R02569, EC 2.3.1.12). Catalysed by pyruvate dehydrogenase E2 component (dihydrolipoyllysine-residue acetyltransferase): RBQ60_03370, RBQ60_05185.
- Alternative to steps 1-3: Pyruvate => Acetyl-CoA. Pyruvate + CoA + NAD+ <=> Acetyl-CoA + CO2 + NADH + H+ (R00209, EC 1.2.1.104). Catalysed by dihydrolipoyl dehydrogenase: lpdA (RBQ60_03375), lpdA (RBQ60_05190), lpdA (RBQ60_07760); pyruvate dehydrogenase E2 component (dihydrolipoyllysine-residue acetyltransferase): RBQ60_03370, RBQ60_05185. Alternatively: 2 Reduced ferredoxin + Acetyl-CoA + CO2 + 2 H+ <=> 2 Oxidized ferredoxin + Pyruvate + CoA (R01196, EC 1.2.7.1, 1.2.7.11). Catalysed by pyruvate ferredoxin oxidoreductase alpha subunit: porA (RBQ60_09390); pyruvate ferredoxin oxidoreductase beta subunit: RBQ60_09385; pyruvate ferredoxin oxidoreductase delta subunit: RBQ60_09395; pyruvate ferredoxin oxidoreductase gamma subunit: RBQ60_09400; 2-oxoglutarate/2-oxoacid ferredoxin oxidoreductase subunit alpha: vorB (RBQ60_06220), RBQ60_10405; 2-oxoglutarate/2-oxoacid ferredoxin oxidoreductase subunit beta: RBQ60_06225, RBQ60_10400; pyruvate-ferredoxin/flavodoxin oxidoreductase: nifJ (RBQ60_15070), nifJ (RBQ60_12010). Alternatively: Pyruvate + CoA + Oxidized flavodoxin <=> Acetyl-CoA + CO2 + Reduced flavodoxin (R10866, EC 1.2.8.1). Catalysed by pyruvate-ferredoxin/flavodoxin oxidoreductase: nifJ.
(4) Enzyme N6-(dihydrolipoyl)lysine <=> Enzyme N6-(lipoyl)lysine. Enzyme N6-(dihydrolipoyl)lysine + NAD+ <=> Enzyme N6-(lipoyl)lysine + NADH + H+ (R07618, EC 1.8.1.4). Catalysed by dihydrolipoyl dehydrogenase: lpdA.

## Phosphate acetyltransferase-acetate kinase pathway, acetyl-CoA => acetate (module M00579, complete in this genome)
(1) Acetyl-CoA <=> Acetyl phosphate. Acetyl-CoA + Orthophosphate <=> CoA + Acetyl phosphate (R00230, EC 2.3.1.8). Catalysed by phosphate acetyltransferase: pta (RBQ60_03155).
(2) Acetyl phosphate <=> Acetate. ATP + Acetate <=> ADP + Acetyl phosphate (R00315, EC 2.7.2.1). Catalysed by acetate kinase: RBQ60_03160.

## Further reactions
- Pyruvate <=> Phosphoenolpyruvate. ATP + Pyruvate + Orthophosphate <=> AMP + Phosphoenolpyruvate + Diphosphate (R00206, EC 2.7.9.1). Catalysed by pyruvate, orthophosphate dikinase: ppdK (RBQ60_01460).
- Phosphoenolpyruvate => Pyruvate. ATP + Pyruvate <=> ADP + Phosphoenolpyruvate (R00200, EC 2.7.1.40). Catalysed by pyruvate kinase: pyk (RBQ60_11975).
- Acetyl-CoA + Formate <=> Pyruvate. Acetyl-CoA + Formate <=> CoA + Pyruvate (R00212, EC 2.3.1.54). Catalysed by formate C-acetyltransferase: pflB (RBQ60_08530).
- (S)-Malate <=> Pyruvate. (S)-Malate + NAD+ <=> Pyruvate + CO2 + NADH + H+ (R00214, EC 1.1.1.38). Catalysed by malate dehydrogenase (oxaloacetate-decarboxylating): RBQ60_04455.
- Pyruvate => Oxaloacetate. ATP + Pyruvate + HCO3- <=> ADP + Orthophosphate + Oxaloacetate (R00344, EC 6.4.1.1). Catalysed by pyruvate carboxylase: RBQ60_05795.
- Acetyl-CoA => Malonyl-CoA. ATP + Acetyl-CoA + HCO3- <=> ADP + Orthophosphate + Malonyl-CoA (R00742, EC 6.4.1.2). Catalysed by acetyl-CoA carboxylase, biotin carboxylase subunit: RBQ60_11695; acetyl-CoA carboxylase biotin carboxyl carrier protein: accB (RBQ60_11705).
- Acetyl-CoA <=> Acetate. Acetyl-CoA + Propanoate <=> Acetate + Propanoyl-CoA (R00928, EC 2.8.3.1). Catalysed by propionate CoA-transferase: RBQ60_07815, RBQ60_09525, RBQ60_10355.
- Acetyl-CoA => alpha-Isopropylmalate. alpha-Isopropylmalate + CoA <=> Acetyl-CoA + 3-Methyl-2-oxobutanoic acid + H2O (R01213, EC 2.3.3.13). Catalysed by 2-isopropylmalate synthase: leuA (RBQ60_05545).
- (R)-Lactate <=> Pyruvate. (R)-Lactate + NAD+ <=> Pyruvate + NADH + H+ (R00704, EC 1.1.1.28). Catalysed by D-lactate dehydrogenase: RBQ60_01740.
- Phosphoenolpyruvate => Pyruvate. Nucleoside triphosphate + Pyruvate <=> NDP + Phosphoenolpyruvate (R02320, EC 2.7.1.40). Catalysed by pyruvate kinase: pyk.
- (S)-Malate <=> Fumarate. (S)-Malate <=> Fumarate + H2O (R01082, EC 4.2.1.2). Catalysed by fumarate hydratase, class II: fumC (RBQ60_04450).
- (S)-Lactate <=> Pyruvate. (S)-Lactate + NAD+ <=> Pyruvate + NADH + H+ (R00703, EC 1.1.1.27). Catalysed by L-lactate dehydrogenase: RBQ60_00375.
- Acetaldehyde <=> Acetyl-CoA. Acetaldehyde + CoA + NAD+ <=> Acetyl-CoA + NADH + H+ (R00228, EC 1.2.1.10). Catalysed by acetaldehyde dehydrogenase / alcohol dehydrogenase: adhE (RBQ60_04315).
- Ethanol <=> Acetaldehyde. Ethanol + NAD+ <=> Acetaldehyde + NADH + H+ (R00754, EC 1.1.1.1). Catalysed by alcohol dehydrogenase: RBQ60_01080; acetaldehyde dehydrogenase / alcohol dehydrogenase: adhE.
- (R)-S-Lactoylglutathione => (R)-Lactate. (R)-S-Lactoylglutathione + H2O <=> Glutathione + (R)-Lactate (R01736, EC 3.1.2.6). Catalysed by hydroxyacylglutathione hydrolase: RBQ60_14765.
- (R)-S-Lactoylglutathione <=> Methylglyoxal. (R)-S-Lactoylglutathione <=> Glutathione + Methylglyoxal (R02530, EC 4.4.1.5). Catalysed by lactoylglutathione lyase: RBQ60_10870.

## Modules complete in this genome
- Phosphate acetyltransferase-acetate kinase pathway, acetyl-CoA => acetate (M00579)
- Pyruvate oxidation, pyruvate => acetyl-CoA (M00307)
